Organism: Phytophthora fragariae. Proteins placed by automatic annotation (unreviewed entries).

Member: very-long-chain (3R)-3-hydroxyacyl-CoA dehydratase (EC 4.2.1.134). Genes: PF005_g11276 (A0A6A3S9E3)
  a very-long-chain (3R)-3-hydroxyacyl-CoA = a very-long-chain (2E)-enoyl-CoA + H2O [RHEA:45812]

Pathway: fatty acid biosynthesis (lipid metabolism) in Phytophthora fragariae.
